Organism: Galdieria sulphuraria
Source: MapMan bin assignment (Mercator4 X4, Ensembl Plants 39)

Cysteine-type activities (19):
- Gasu_00110 (ubiquitin carboxyl-terminal hydrolase 14)
- Gasu_05870 (ubiquitin carboxyl-terminal hydrolase 3)
- Gasu_09290 (uncharacterized protein)
- Gasu_10290 (ubiquitin carboxyl-terminal hydrolase 36/42)
- Gasu_11350 (ubiquitin carboxyl-terminal hydrolase 4/11/15)
- Gasu_22610 (ubiquitin carboxyl-terminal hydrolase 7)
- Gasu_28470 (ubiquitin carboxyl-terminal hydrolase 7)
- Gasu_28620 (ubiquitin carboxyl-terminal hydrolase 1)
- Gasu_29390 (ubiquitin carboxyl-terminal hydrolase 12/46)
- Gasu_33700 (pyrrolidone-carboxylate peptidase family protein)
- Gasu_34170 (ubiquitin carboxyl-terminal hydrolase 48)
- Gasu_38980 (glutamine amidotransferase, class I)
- Gasu_42780 (ubiquitin carboxyl-terminal hydrolase 16/45)
- Gasu_44260 (uncharacterized protein)
- Gasu_44590 (separase)
- Gasu_48590 (ubiquitin carboxyl-terminal hydrolase 35/38)
- Gasu_52660 (ubiquitin carboxyl-terminal hydrolase 22/27/51)
- Gasu_53310 (SUMO-specific protease/ cysteine-type peptidase)
- Gasu_58890 (uncharacterized protein)

Serine-type activities (23):
- Gasu_38080 (serine-type endopeptidase)
- Gasu_32500 (ATP-dependent Clp protease, protease subunit)
- Gasu_21000 (ATP-dependent Lon protease)
- Gasu_45600 (ATP-dependent Lon protease)
- Gasu_48430 (serine-type endopeptidase)
- Gasu_53490 (ATP-dependent Clp protease adaptor protein ClpS)
- Gasu_40230
- Gasu_05450 (ATP-dependent Clp protease, protease subunit)
- Gasu_16430 (rhomboid domain-containing protein 1)
- Gasu_51390 (phosphomethylpyrimidine kinase)
- Gasu_35020 (hypothetical protein)
- Gasu_14550 (membrane-bound transcription factor protease, site 1)
- Gasu_49270 (uncharacterized protein)
- Gasu_46630 (uncharacterized protein)
- Gasu_53360 (ATP-dependent Clp protease, protease subunit)
- Gasu_11510 (protease IV)
- Gasu_44710 (ATP-dependent HslUV protease ATP-binding subunit HslU)
- Gasu_20830 (rhomboid-like protein)
- Gasu_35410 (uncharacterized protein)
- Gasu_57020 (rhomboid family protein)
- Gasu_53880 (serine-type peptidase (DEGP1))
- Gasu_47610 (ATP-dependent Clp protease ATP-binding subunit ClpX)
- Gasu_55030 (serine-type peptidase (DEGP1))

Aspartic-type activities (6):
- Gasu_09380 (aspartyl protease)
- Gasu_45390 (aspartyl protease)
- Gasu_54460 (aspartyl protease)
- Gasu_27960 (aspartyl protease)
- Gasu_46150 (aspartyl protease)
- Gasu_41790 (aspartyl protease)

Threonine-type activities (2):
Gasu_45110, Gasu_04290

Metallopeptidase activities (27):
Gasu_00790, Gasu_06450, Gasu_09840, Gasu_10170, Gasu_12860, Gasu_15170, Gasu_15220, Gasu_15870, Gasu_16140, Gasu_18760, Gasu_20520, Gasu_26180, Gasu_26790, Gasu_33610, Gasu_37340, Gasu_39050, Gasu_40260, Gasu_41070, Gasu_44770, Gasu_45000, Gasu_46210, Gasu_47080, Gasu_51440, Gasu_56240, Gasu_58030,
Gasu_59770, Gasu_62560

MapMan bin: Protein degradation > peptidase families
Identifier: 19.5
Parent bin: Protein degradation
Child terms with annotated genes: Protein degradation > peptidase families > cysteine-type peptidase activities (19); Protein degradation > peptidase families > serine-type peptidase activities (23); Protein degradation > peptidase families > aspartic-type peptidase activities (6); Protein degradation > peptidase families > threonine-type peptidase activities (2); Protein degradation > peptidase families > metallopeptidase activities (27)
